Selenocompound metabolism - Arsenicicoccus sp. oral taxon 190
KEGG pathway ars00450
Organism: Arsenicicoccus sp. oral taxon 190 (Prokaryotes > Bacteria > Actinomycetota > Arsenicicoccus)
The steps and any description are KEGG's general ones. This genome's genes are matched to them by orthology.
Class: Metabolism > Metabolism of other amino acids

[Reactions]
- L-Selenocysteine => L-Alanine + Hydrogen selenide. L-Selenocysteine + Reduced acceptor <=> Hydrogen selenide + L-Alanine + Acceptor (R03599, EC 4.4.1.16). Catalysed by cysteine desulfurase / selenocysteine lyase: ADJ73_13060.
- Hydrogen selenide => Selenophosphoric acid. ATP + Hydrogen selenide + H2O <=> AMP + Selenophosphoric acid + Orthophosphate (R03595, EC 2.7.9.3). Catalysed by selenide, water dikinase: ADJ73_15330.
- L-Seryl-tRNA(Sec) + Selenophosphoric acid => L-Selenocysteinyl-tRNA(Sec). L-Seryl-tRNA(Sec) + Selenophosphoric acid <=> L-Selenocysteinyl-tRNA(Sec) + Orthophosphate (R08219, EC 2.9.1.1). Catalysed by L-seryl-tRNA(Ser) seleniumtransferase: ADJ73_15305.
- Selenate => Adenylyl selenate. ATP + Selenate <=> Diphosphate + Adenylyl selenate (R04929, EC 2.7.7.4). Catalysed by sulfate adenylyltransferase subunit 1: ADJ73_03155; sulfate adenylyltransferase subunit 2: ADJ73_03160.
- L-Selenocysteine => L-Selenocystathionine. O-Phosphorylhomoserine + L-Selenocysteine <=> L-Selenocystathionine + Orthophosphate (R04944, EC 2.5.1.48). Catalysed by cystathionine gamma-synthase: ADJ73_06385, ADJ73_15135.
- L-Selenocystathionine => Selenohomocysteine. L-Selenocystathionine + H2O <=> Selenohomocysteine + Ammonia + Pyruvate (R04941, EC 4.4.1.13). Catalysed by cysteine-S-conjugate beta-lyase: ADJ73_16195.
- Selenohomocysteine => L-Selenomethionine. Selenohomocysteine + 5-Methyltetrahydropteroyltri-L-glutamate <=> L-Selenomethionine + Tetrahydropteroyltri-L-glutamate (R09365, EC 2.1.1.13). Catalysed by 5-methyltetrahydrofolate--homocysteine methyltransferase: ADJ73_12720.
- L-Selenomethionine => Methaneselenol. L-Selenomethionine + H2O <=> Methaneselenol + Ammonia + 2-Oxobutanoate (R04770, EC 4.4.1.11). Catalysed by methionine-gamma-lyase: ADJ73_07205.
- L-Selenomethionine => Selenomethionyl-tRNA(Met). ATP + L-Selenomethionine + tRNA(Met) <=> AMP + Diphosphate + Selenomethionyl-tRNA(Met) (R04773, EC 6.1.1.10). Catalysed by methionyl-tRNA synthetase: ADJ73_00660.
- L-Selenocysteine => L-Selenocystathionine. O-Succinyl-L-homoserine + L-Selenocysteine <=> L-Selenocystathionine + Succinate (R04946, EC 2.5.1.48). Catalysed by cystathionine gamma-synthase: ADJ73_06385, ADJ73_15135.
- Selenite => Hydrogen selenide. Hydrogen selenide + 3 NADP+ + 3 H2O <=> Selenite + 3 NADPH + 5 H+ (R03596, EC 1.8.1.9). Catalysed by thioredoxin reductase (NADPH): ADJ73_05295.
- Methylselenic acid => Methaneselenol. 2 NADPH + 2 H+ + Methylselenic acid <=> 2 NADP+ + 2 H2O + Methaneselenol (R09372, EC 1.8.1.9). Catalysed by thioredoxin reductase (NADPH): ADJ73_05295.
